Coenzyme metabolism > lipoic acid biosynthesis > lipoyltransferase
Avicennia marina, MapMan bin assignment (PLAZA 5.0)

Identifier: 7.15.2
Parent bin: Coenzyme metabolism > lipoic acid biosynthesis

Genes assigned to this bin (2):
- MSTRG.225
- MSTRG.24312
